Organism: Panicum virgatum
Source: PlantRegMap
Method: promoter motif matches that lie in conserved elements or pass the FunTFBS conservation filter

Targets with a functional binding site (FunTFBS) (75):
Pavir.1KG105800, Pavir.1KG234500, Pavir.1KG253000, Pavir.1KG443300, Pavir.1NG024800, Pavir.1NG529200, Pavir.2KG289400, Pavir.2KG512600, Pavir.2NG049900, Pavir.2NG377200, Pavir.2NG387700, Pavir.2NG509500, Pavir.2NG549900, Pavir.2NG574100, Pavir.2NG592500, Pavir.2NG637200, Pavir.3KG175900, Pavir.3KG454400, Pavir.3KG506200, Pavir.3NG009600, Pavir.3NG142400, Pavir.4KG226900, Pavir.4KG310900, Pavir.4KG398900, Pavir.4NG052200,
Pavir.5KG034400, Pavir.5KG061500, Pavir.5KG299800, Pavir.5KG359100, Pavir.5KG501800, Pavir.5KG527000, Pavir.5KG646100, Pavir.5KG678400, Pavir.5NG045700, Pavir.5NG104400, Pavir.5NG191800, Pavir.5NG294900, Pavir.5NG575300, Pavir.6KG097500, Pavir.6KG132700, Pavir.6KG156700, Pavir.6KG348800, Pavir.6NG021100, Pavir.6NG079900, Pavir.6NG259500, Pavir.6NG261200, Pavir.7KG002900, Pavir.7KG045800, Pavir.7KG114700, Pavir.7KG152300,
Pavir.7KG250400, Pavir.7KG352300, Pavir.7KG366500, Pavir.7KG376500, Pavir.7NG188900, Pavir.8KG246600, Pavir.8KG363400, Pavir.8NG095700, Pavir.8NG188100, Pavir.9KG096300, Pavir.9KG253800, Pavir.9KG529500, Pavir.9KG573700, Pavir.9KG591800, Pavir.9NG070600, Pavir.9NG522600, Pavir.9NG707100, Pavir.J068000, Pavir.J296700, Pavir.J298600, Pavir.J355200, Pavir.J494100, Pavir.J533100, Pavir.J606600, Pavir.J755500

Targets with a motif in a conserved element (150):
Pavir.1KG104000, Pavir.1KG228600, Pavir.1KG537000, Pavir.1NG088700, Pavir.1NG090100, Pavir.1NG232600, Pavir.1NG453300, Pavir.1NG564500, Pavir.2KG010100, Pavir.2KG094400, Pavir.2KG109800, Pavir.2KG189600, Pavir.2KG194000, Pavir.2KG200000, Pavir.2KG212200, Pavir.2KG307100, Pavir.2NG022400, Pavir.2NG027800, Pavir.2NG055400, Pavir.2NG065200, Pavir.2NG198500, Pavir.2NG328300, Pavir.2NG341900, Pavir.2NG481800, Pavir.2NG559100,
Pavir.2NG571700, Pavir.2NG590000, Pavir.2NG645800, Pavir.2NG650700, Pavir.3KG130000, Pavir.3KG251900, Pavir.3KG299100, Pavir.3KG299300, Pavir.3KG326000, Pavir.3KG389700, Pavir.3KG481200, Pavir.3NG045400, Pavir.3NG092700, Pavir.3NG240700, Pavir.3NG273500, Pavir.3NG292000, Pavir.4KG014500, Pavir.4KG056000, Pavir.4KG159500, Pavir.4KG373800, Pavir.4NG017400, Pavir.4NG074800, Pavir.4NG241500, Pavir.4NG319300, Pavir.4NG331500,
Pavir.5KG033000, Pavir.5KG033700, Pavir.5KG041200, Pavir.5KG042300, Pavir.5KG096900, Pavir.5KG200900, Pavir.5KG309600, Pavir.5KG332800, Pavir.5KG528800, Pavir.5KG585600, Pavir.5KG585700, Pavir.5KG730500, Pavir.5KG766500, Pavir.5NG014700, Pavir.5NG020900, Pavir.5NG032600, Pavir.5NG137900, Pavir.5NG138000, Pavir.5NG178400, Pavir.5NG178500, Pavir.5NG268200, Pavir.5NG320900, Pavir.5NG552600, Pavir.5NG562400, Pavir.6KG046200,
Pavir.6KG116000, Pavir.6KG199700, Pavir.6KG225900, Pavir.6KG386000, Pavir.6KG403200, Pavir.6KG403300, Pavir.6NG063000, Pavir.6NG108500, Pavir.6NG166400, Pavir.6NG266800, Pavir.6NG356400, Pavir.6NG356600, Pavir.7KG190300, Pavir.7KG253200, Pavir.7KG273700, Pavir.7KG286100, Pavir.7KG293400, Pavir.7KG301000, Pavir.7KG429500, Pavir.7NG013000, Pavir.7NG048300, Pavir.7NG106600, Pavir.7NG130600, Pavir.7NG278100, Pavir.7NG287700,
Pavir.7NG288000, Pavir.7NG339500, Pavir.7NG392500, Pavir.8KG028100, Pavir.8KG036700, Pavir.8KG050000, Pavir.8KG136900, Pavir.8KG177000, Pavir.8KG341500, Pavir.8KG369900, Pavir.8NG009400, Pavir.8NG021700, Pavir.8NG110000, Pavir.8NG280200, Pavir.8NG294100, Pavir.8NG356100, Pavir.9KG014300, Pavir.9KG034700, Pavir.9KG069000, Pavir.9KG105900, Pavir.9KG106100, Pavir.9KG225900, Pavir.9KG258200, Pavir.9KG294200, Pavir.9KG339100,
Pavir.9KG382100, Pavir.9KG506300, Pavir.9KG547600, Pavir.9KG600600, Pavir.9KG632800, Pavir.9KG634000, Pavir.9NG029600, Pavir.9NG098600, Pavir.9NG176100, Pavir.9NG341200, Pavir.9NG396900, Pavir.9NG681300, Pavir.9NG721400, Pavir.9NG722700, Pavir.9NG732900, Pavir.9NG772000, Pavir.9NG839400, Pavir.9NG840200, Pavir.J286300, Pavir.J300200, Pavir.J503500, Pavir.J643900, Pavir.J706100, Pavir.J714000, Pavir.J718600

Regulon: Pavir.3KG063600 targets
